L-cysteine biosynthesis in Alishewanella jeotgali KCTC 22429

Class: Amino-acid biosynthesis. Proteins placed by automatic annotation (unreviewed entries).

Sub-pathway: L-cysteine from L-serine
Step 2 of 2: cysteine synthase (EC 2.5.1.47). Genes: cysM (AJE_07356, H3ZDP6), AJE_16524 (H3ZIT7)
  O-acetyl-L-serine + hydrogen sulfide = L-cysteine + acetate [RHEA:14829]
